Type VI secretion system in Actinomadura graeca 32-07

Genome GCF_019175365.1 (Actinomycetota); 1 of 25 orthologous groups present.

- TssI, Type VI secretion system spike component VgrG/TssI (COG3501): AGRA3207_RS10580 (WP_231334409.1, 238 aa), AGRA3207_RS11315 (WP_231334548.1, 594 aa)
Not found in this genome: TssA (COG3515), TssB (COG3516), TssC (COG3517), TssD (COG3157), TssE (COG3518), TssF (COG3519), TssG (COG3520), TssJ (COG3521), TssK (COG3522), TssL (COG3455), TssM (COG3523), TssN (COG6047), TssO (COG6048), Fha1 (COG3456), PAAR (COG4104), TagF (COG3913), TagJ (COG4455), TagO (COG6040), Tai4 (COG6045), Tsi6 (COG6042), Tsi6 (COG6043), TsiV (COG6046), Tae4 (COG6044), VasL (COG6041)
